Limonene and pinene degradation - Mycobacterium simiae
KEGG pathway msim00903
Organism: Mycobacterium simiae (Prokaryotes > Bacteria > Actinomycetota > Mycobacterium)
Genes are placed on KEGG's reference pathway by orthology. The organism may not use every step.
Class: Metabolism > Metabolism of terpenoids and polyketides

Reactions:
  (3S,6R)-6-Isopropenyl-3-methyl-2-oxo-oxepanone => (5R)-6-Hydroxy-5-isopropenyl-2-methylhexanoate. (3S,6R)-6-Isopropenyl-3-methyl-2-oxo-oxepanone + H2O <=> (5R)-6-Hydroxy-5-isopropenyl-2-methylhexanoate (R06391, EC 3.1.1.83). Catalysed by epsilon-lactone hydrolase: MSIM_15720.
  (4R,7R)-4-Isopropenyl-7-methyl-2-oxo-oxepanone => (3R)-6-Hydroxy-3-isopropenyl-heptanoate. (4R,7R)-4-Isopropenyl-7-methyl-2-oxo-oxepanone + H2O <=> (3R)-6-Hydroxy-3-isopropenyl-heptanoate (R06390, EC 3.1.1.83). Catalysed by epsilon-lactone hydrolase: MSIM_15720.
  Perillyl aldehyde => Perillic acid. Perillyl aldehyde + H2O + NAD+ <=> Perillic acid + NADH + H+ (R06366, EC 1.2.1.3). Catalysed by aldehyde dehydrogenase (NAD+): MSIM_10390, MSIM_20520, MSIM_21740, MSIM_22290, aldA_1 (MSIM_30250), MSIM_35080, aldA_2 (MSIM_35440), MSIM_37920, MSIM_38480, MSIM_40940, MSIM_43510.
  (3S,6S)-6-Isopropenyl-3-methyl-2-oxo-oxepanone => (5S)-6-Hydroxy-5-isopropenyl-2-methylhexanoate. (3S,6S)-6-Isopropenyl-3-methyl-2-oxo-oxepanone + H2O <=> (5S)-6-Hydroxy-5-isopropenyl-2-methylhexanoate (R06393, EC 3.1.1.83). Catalysed by epsilon-lactone hydrolase: MSIM_15720.
  (4S,7R)-4-Isopropenyl-7-methyl-2-oxo-oxepanone => (3S)-6-Hydroxy-3-isopropenyl-heptanoate. (4S,7R)-4-Isopropenyl-7-methyl-2-oxo-oxepanone + H2O <=> (3S)-6-Hydroxy-3-isopropenyl-heptanoate (R06392, EC 3.1.1.83). Catalysed by epsilon-lactone hydrolase: MSIM_15720.
  (R)-Limonene => Limonene-1,2-epoxide. (R)-Limonene + NADH + Oxygen + H+ <=> Limonene-1,2-epoxide + NAD+ + H2O (R06398, EC 1.14.13.107). Catalysed by limonene 1,2-monooxygenase: MSIM_28550, MSIM_43700, MSIM_50410.
  Limonene-1,2-epoxide => Limonene-1,2-diol. Limonene-1,2-epoxide + H2O <=> Limonene-1,2-diol (R05784, EC 3.3.2.8). Catalysed by limonene-1,2-epoxide hydrolase: MSIM_05340.
  (S)-Limonene => (4S)-Limonene-1,2-epoxide. (S)-Limonene + NADH + H+ + Oxygen <=> (4S)-Limonene-1,2-epoxide + NAD+ + H2O (R09385, EC 1.14.13.107). Catalysed by limonene 1,2-monooxygenase: MSIM_28550, MSIM_43700, MSIM_50410.
  (4S)-Limonene-1,2-epoxide => (1R,2R,4S)-Limonene-1,2-diol. (4S)-Limonene-1,2-epoxide + H2O <=> (1R,2R,4S)-Limonene-1,2-diol (R09387, EC 3.3.2.8). Catalysed by limonene-1,2-epoxide hydrolase: MSIM_05340.
  (S)-Limonene => (4S)-Limonene-1,2-epoxide. (S)-Limonene + NADPH + Oxygen + H+ <=> (4S)-Limonene-1,2-epoxide + NADP+ + H2O (R09389, EC 1.14.13.107). Catalysed by limonene 1,2-monooxygenase: MSIM_28550, MSIM_43700, MSIM_50410.
  (R)-Limonene => Limonene-1,2-epoxide. (R)-Limonene + NADPH + Oxygen + H+ <=> Limonene-1,2-epoxide + NADP+ + H2O (R09393, EC 1.14.13.107). Catalysed by limonene 1,2-monooxygenase: MSIM_28550, MSIM_43700, MSIM_50410.
